Organism: Schleiferilactobacillus harbinensis NSMJ42, genome GCF_008694105.1 (Bacilli); 4 of 12 orthologous groups of one pathway present.

- MetL1, Aspartate kinase (COG0527; EC 2.7.2.4): FMM01_RS08175 (WP_150392176.1, 458 aa)
  L-aspartate + ATP = 4-phospho-L-aspartate + ADP
- Asd, Aspartate-semialdehyde dehydrogenase (COG0136; EC 1.2.1.11): FMM01_RS08160 (WP_150392173.1, 364 aa)
  L-aspartate 4-semialdehyde + phosphate + NADP(+) = 4-phospho-L-aspartate + NADPH + H(+)
- DapA, 4-hydroxy-tetrahydrodipicolinate synthase (COG0329; EC 4.3.3.7): FMM01_RS14330 (WP_027828321.1, 233 aa)
  L-aspartate 4-semialdehyde + pyruvate = (2S,4S)-4-hydroxy-2,3,4,5-tetrahydrodipicolinate + H2O + H(+)
- ARO8, 2-aminoadipate aminotransferase (COG1167; EC 2.6.1.39): FMM01_RS15700 (WP_150393145.1, 404 aa)
  L-2-aminoadipate + 2-oxoglutarate = 2-oxoadipate + L-glutamate
Not found in this genome: DapB (COG0289), DapD (COG2171), AbgB (COG1473), DapF (COG0253), LysA (COG0019), LysX (COG0189), Lys2b (COG3320), Saccharopine reductase (COG1748)

Pathway or system: Lysine biosynthesis.
